# Peroxisome - Desulfuromonas soudanensis
KEGG pathway des04146
Organism: Desulfuromonas soudanensis (Prokaryotes > Bacteria > Thermodesulfobacteriota > Desulfuromonas)
The steps and any description are KEGG's general ones. This genome's genes are matched to them by orthology.
Class: Cellular Processes > Transport and catabolism

[Genes]
- DSOUD_0318: long-chain acyl-CoA synthetase [AMP-forming] [K01897; EC 6.2.1.3]
- DSOUD_0953: long-chain acyl-CoA synthetase (AMP-forming) [K01897; EC 6.2.1.3]
- DSOUD_2009: long-chain acyl-CoA synthetase (AMP-forming) [K01897; EC 6.2.1.3]
- nudC (DSOUD_0739): NADH pyrophosphatase NudC, NUDIX superfamily [K03426; EC 3.6.1.22]
- icd (DSOUD_1473): isocitrate dehydrogenase [K00031; EC 1.1.1.42]
- DSOUD_0325: copper/zinc superoxide dismutase [K04565; EC 1.15.1.1]
- DSOUD_0809: superoxide dismutase [K04564; EC 1.15.1.1]
